Protoheme biosynthesis in Qipengyuania marisflavi

Class: Porphyrin-containing compound metabolism. Proteins placed by automatic annotation (unreviewed entries).

Sub-pathway: protoheme from protoporphyrin-IX
Step 1 of 1: protoporphyrin ferrochelatase (EC 4.98.1.1); coproporphyrin ferrochelatase (EC 4.99.1.9). Genes: hemH (FEV51_10085, A0A5S3P2H3)
  heme b + 2 H(+) = protoporphyrin IX + Fe(2+) [RHEA:22584]
  Fe-coproporphyrin III + 2 H(+) = coproporphyrin III + Fe(2+) [RHEA:49572]
